Organism: Theobroma cacao

Inferred computationally, by protein orthology, from the curated rice pathway; names of forms and residue numbers follow that pathway's proteins.

Steps, following the curated links (steps without a link are placed after those that make their inputs):

1. Conversion of arginine to ornithine
Reaction: H2O + L-Arg -> Urea + L-Orn
Compartment: mitochondrial matrix
Enzyme or catalyst: Homologues of Arginase, arginase activity (EC 3.5.3.1)
Where:
  L-Arg = L-argininium(1+)
  L-Orn = L-ornithinium(1+)
  Homologues of Arginase = any of TCM_036209, TCM_036208
Next: step 2

2. Conversion of ornithine to glutamate g-semialdehyde
Reaction: L-Orn + 2OG -> L-Glu5S + L-Glu
Compartment: mitochondrial matrix
Enzyme or catalyst: TCM_029451, L-ornithine transaminase activity (EC 2.6.1.13)
Where:
  2OG = 2-oxoglutarate(2-)
  L-Glu5S = L-glutamic 5-semialdehyde zwitterion
  L-Glu = L-glutamate(1-)

3. Conversion of P5C to L-Pro
Reaction: 1PYR-5COOH + NAD(P)H + H+ -> L-Pro + NAD(P)+
Compartment: cytosol
Enzyme or catalyst: TCM_024404, pyrroline-5-carboxylate reductase activity (EC 1.5.1.2)
Where:
  1PYR-5COOH = (S)-1-pyrroline-5-carboxylate
  L-Pro = L-proline zwitterion

4. Conversion of P5C to glutamate
Reaction: 1PYR-5COOH + NAD+ -> NADH + H+ + L-Glu
Compartment: mitochondrial matrix
Enzyme or catalyst: TCM_013857, L-glutamate gamma-semialdehyde dehydrogenase (NAD+) activity (EC 1.2.1.88)

Members (5): TCM_013857, TCM_024404, TCM_029451, TCM_036208, TCM_036209

These steps make up the pathway: Arginine degradation
Plant Reactome R-TCA-1119289; GO: obsolete L-arginine catabolic process to proline via ornithine (GO:0010121)

Parent pathway: Amino acid biosynthesis